# Predicted complex ALDH3A2-CAND2-CTAG2-TBC1D9 and others
Organism: Homo sapiens
Complex Portal accession: CPX-19052

Components:
1. CAND2 (Cullin-associated NEDD8-dissociated protein 2, UniProt O75155)
2. CTAG2 (Cancer/testis antigen 2, UniProt O75638)
3. ALDH3A2 (Aldehyde dehydrogenase family 3 member A2, UniProt P51648)
4. TBC1D9B (TBC1 domain family member 9B, UniProt Q66K14)
5. TBC1D9 (TBC1 domain family member 9, UniProt Q6ZT07)

hu.MAP: huMAP3_10934.1
Evidence: machine learning method evidence used in automatic assertion (ECO:0008004)